Sphingolipid metabolism - Pectobacterium actinidiae
KEGG pathway pacb00600
Organism: Pectobacterium actinidiae (Prokaryotes > Bacteria > Enterobacteria > Pectobacterium)
Genes are placed on KEGG's reference pathway by orthology. The organism may not use every step.
Class: Metabolism > Lipid metabolism

## Reactions
- Digalactosylceramide => Galactosylceramide. Digalactosylceramide + H2O <=> Galactosylceramide + D-Galactose (R04019, EC 3.2.1.22). Catalysed by alpha-galactosidase: M9782_05765.
- Lactosylceramide => Glucosylceramide. Lactosylceramide + H2O <=> Glucosylceramide + D-Galactose (R03355, EC 3.2.1.23). Catalysed by beta-galactosidase: M9782_09365.
- alpha-D-Galactosyl-(1->4)-beta-D-galactosyl-(1->4)-beta-D-glucosyl-(1<->1)-ceramide => Lactosylceramide. alpha-D-Galactosyl-(1->4)-beta-D-galactosyl-(1->4)-beta-D-glucosyl-(1<->1)-ceramide + H2O <=> D-Galactose + Lactosylceramide (R03618, EC 3.2.1.22). Catalysed by alpha-galactosidase: M9782_05765.
